L-serine biosynthesis in Bifidobacterium callitrichos

Class: Amino-acid biosynthesis. Proteins placed by automatic annotation (unreviewed entries).

Sub-pathway: L-serine from 3-phospho-D-glycerate
Step 1 of 3: phosphoglycerate dehydrogenase (EC 1.1.1.95); 2-oxoglutarate reductase (EC 1.1.1.399). Genes: CPA40_00740 (A0A2T3GD38)
  (2R)-3-phosphoglycerate + NAD(+) = 3-phosphooxypyruvate + NADH + H(+) [RHEA:12641]
  (R)-2-hydroxyglutarate + NAD(+) = 2-oxoglutarate + NADH + H(+) [RHEA:49612]
Step 2 of 3: phosphoserine transaminase (EC 2.6.1.52). Genes: CPA40_03200 (A0A2T3GBX2)
  O-phospho-L-serine + 2-oxoglutarate = 3-phosphooxypyruvate + L-glutamate [RHEA:14329]
  4-(phosphooxy)-L-threonine + 2-oxoglutarate = (R)-3-hydroxy-2-oxo-4-phosphooxybutanoate + L-glutamate [RHEA:16573]
Step 3 of 3: phosphoserine phosphatase (EC 3.1.3.3). Genes: serB (CPA40_05825, A0A2T3GAB1)
  O-phospho-D-serine + H2O = D-serine + phosphate [RHEA:24873]
  O-phospho-L-serine + H2O = L-serine + phosphate [RHEA:21208]
